Phytohormone action > cytokinin > perception and signal transduction > A-type ARR response negative regulator
Vanilla planifolia, MapMan bin assignment (PLAZA 5.0)

Identifier: 11.4.2.5
Parent bin: Phytohormone action > cytokinin > perception and signal transduction

Genes assigned to this bin (13):
- HPP92_002494
- HPP92_002541
- HPP92_004501
- HPP92_006723
- HPP92_008565
- HPP92_011283
- HPP92_011305
- HPP92_012096
- HPP92_013973
- HPP92_015594
- HPP92_017217
- HPP92_019053
- HPP92_019744
